Gut microbiome atlas model msp_0297: Streptomycin biosynthesis
Organism: Anaerotruncus sp. AT3 (metagenomic species pangenome msp_0297)
3 reactions.
The model file names no subsystems; reactions are grouped by the subsystem or pathway that their identifiers have in BiGG, VMH, KEGG or MetaCyc, so a group may be only a fragment of its pathway.

1. ATP:D-glucose 6-phosphotransferase, EC 2.7.1.1, 2.7.1.2
   ATP + D-Glucose → ADP + D-glucose-6-phosphate  (cytosol)

2. myo-Inositol:NAD+ 2-oxidoreductase, EC 1.1.1.18
   NADH + H+ + 2-Inosose → NAD + L-Inositol  (cytosol)

3. 1D-myo-Inositol 3-phosphate phosphahydrolase, EC 3.1.3.25
   H2O + Inositol 3-phosphate → Phosphate + H+ + L-Inositol  (cytosol)